A KEGG organism pathway
Organism: Eutypa lata (Eukaryotes > Fungi > Ascomycetes > Sordariomycetes)
Projected from a reference pathway through KEGG orthologs, so not all of it need apply to this organism.
Only part of this genome's gene assignments is listed here.

Reaction sequence 1 (genes listed for only part of it):
1. trans,trans-Farnesyl diphosphate => Presqualene diphosphate. 2 trans,trans-Farnesyl diphosphate <=> Diphosphate + Presqualene diphosphate (R00702, EC 2.5.1.21). Catalysed by farnesyl-diphosphate farnesyltransferase: UCREL1_1682.
2. Presqualene diphosphate => Squalene. Presqualene diphosphate + NADPH + H+ <=> Diphosphate + Squalene + NADP+ (R02872, EC 2.5.1.21). Catalysed by farnesyl-diphosphate farnesyltransferase: UCREL1_1682.
3. Squalene => (S)-2,3-Epoxysqualene. Squalene + Oxygen + [Reduced NADPH---hemoprotein reductase] <=> (S)-2,3-Epoxysqualene + [Oxidized NADPH---hemoprotein reductase] + H2O (R02874, EC 1.14.14.17). Catalysed by squalene monooxygenase: UCREL1_10241.
4. (S)-2,3-Epoxysqualene <=> Lanosterol (R03199, EC 5.4.99.7). Catalysed by lanosterol synthase: UCREL1_4598.
5. Lanosterol => 4,4-Dimethyl-5alpha-cholesta-8,14,24-trien-3beta-ol. Lanosterol + 3 [Reduced NADPH---hemoprotein reductase] + 3 Oxygen <=> 4,4-Dimethyl-5alpha-cholesta-8,14,24-trien-3beta-ol + Formate + 3 [Oxidized NADPH---hemoprotein reductase] + 4 H2O (R05640, EC 1.14.14.154). Catalysed by sterol 14alpha-demethylase: UCREL1_2130, UCREL1_93.
6. 4,4-Dimethyl-5alpha-cholesta-8,14,24-trien-3beta-ol => 14-Demethyllanosterol. 14-Demethyllanosterol + NADP+ <=> 4,4-Dimethyl-5alpha-cholesta-8,14,24-trien-3beta-ol + NADPH + H+ (R05639, EC 1.3.1.70). Catalysed by Delta14-sterol reductase: UCREL1_2551.
7. 14-Demethyllanosterol => 4alpha-Methylzymosterol-4-carboxylate. 14-Demethyllanosterol + 6 Ferrocytochrome b5 + 3 Oxygen + 6 H+ <=> 4alpha-Methylzymosterol-4-carboxylate + 6 Ferricytochrome b5 + 4 H2O (R07509, EC 1.14.18.9). Catalysed by methylsterol monooxygenase: UCREL1_10227.
8. 4alpha-Methylzymosterol-4-carboxylate => 3-Keto-4-methylzymosterol. 4alpha-Methylzymosterol-4-carboxylate + NADP+ <=> 3-Keto-4-methylzymosterol + NADPH + H+ + CO2 (R07494, EC 1.1.1.170). Catalysed by sterol-4alpha-carboxylate 3-dehydrogenase (decarboxylating): UCREL1_10141, UCREL1_11513.
9. 3-Keto-4-methylzymosterol => 4alpha-Methylzymosterol. 3-Keto-4-methylzymosterol + NADPH + H+ <=> 4alpha-Methylzymosterol + NADP+ (R07495, EC 1.1.1.270). Catalysed by 3-keto steroid reductase: UCREL1_2995.
10. 4alpha-Methylzymosterol => 4alpha-Carboxy-5alpha-cholesta-8,24-dien-3beta-ol. 4alpha-Methylzymosterol + 6 Ferrocytochrome b5 + 3 Oxygen + 6 H+ <=> 4alpha-Carboxy-5alpha-cholesta-8,24-dien-3beta-ol + 6 Ferricytochrome b5 + 4 H2O (R12403, EC 1.14.18.9). Catalysed by methylsterol monooxygenase: UCREL1_10227.
11. 4alpha-Carboxy-5alpha-cholesta-8,24-dien-3beta-ol => Zymosterone. 4alpha-Carboxy-5alpha-cholesta-8,24-dien-3beta-ol + NADP+ <=> Zymosterone + NADPH + H+ + CO2 (R12404, EC 1.1.1.170). Catalysed by sterol-4alpha-carboxylate 3-dehydrogenase (decarboxylating): UCREL1_10141, UCREL1_11513.
12. Zymosterone => Zymosterol. Zymosterone + NADPH + H+ <=> Zymosterol + NADP+ (R12405, EC 1.1.1.270). Catalysed by 3-keto steroid reductase: UCREL1_2995.
13. Zymosterol => Fecosterol. S-Adenosyl-L-methionine + Zymosterol <=> S-Adenosyl-L-homocysteine + Fecosterol (R04427, EC 2.1.1.41). Catalysed by sterol 24-C-methyltransferase: UCREL1_1004, UCREL1_1267, UCREL1_1354.
14. Fecosterol => Episterol. Reaction R07497.
15. Episterol => 5-Dehydroepisterol. Episterol + 2 Ferrocytochrome b5 + Oxygen + 2 H+ <=> 5-Dehydroepisterol + 2 Ferricytochrome b5 + 2 H2O (R07491, EC 1.14.19.20). Catalysed by Delta7-sterol 5-desaturase: UCREL1_10295.
16. 5-Dehydroepisterol => Ergosta-5,7,22,24(28)-tetraen-3beta-ol. 5-Dehydroepisterol + NADPH + H+ + Oxygen <=> Ergosta-5,7,22,24(28)-tetraen-3beta-ol + NADP+ + 2 H2O (R07506, EC 1.14.19.41). Catalysed by sterol 22-desaturase: UCREL1_11694.
17. Ergosta-5,7,22,24(28)-tetraen-3beta-ol => Ergosterol. Ergosterol + NADP+ <=> Ergosta-5,7,22,24(28)-tetraen-3beta-ol + NADPH + H+ (R05641, EC 1.3.1.71). Catalysed by Delta24(24(1))-sterol reductase: UCREL1_6997.
18. Ergosterol => Vitamin D2. Ergosterol + hn <=> Vitamin D2 (R03677). Non-enzymatic.

Reaction sequence 2 (genes listed for only part of it):
1. trans,trans-Farnesyl diphosphate => Presqualene diphosphate. Reaction R00702 (UCREL1_1682), as in step 1 of reaction sequence 1.
2. Presqualene diphosphate => Squalene. Reaction R02872 (UCREL1_1682), as in step 2 of reaction sequence 1.
3. Squalene => (S)-2,3-Epoxysqualene. Reaction R02874 (UCREL1_10241), as in step 3 of reaction sequence 1.
4. (S)-2,3-Epoxysqualene => Lanosterol. Reaction R03199 (UCREL1_4598), as in step 4 of reaction sequence 1.
5. Lanosterol => 4,4-Dimethyl-5alpha-cholesta-8,14,24-trien-3beta-ol. Reaction R05640 (UCREL1_2130, UCREL1_93), as in step 5 of reaction sequence 1.
6. 4,4-Dimethyl-5alpha-cholesta-8,14,24-trien-3beta-ol => 14-Demethyllanosterol. Reaction R05639 (UCREL1_2551), as in step 6 of reaction sequence 1.
7. 14-Demethyllanosterol => 4alpha-Methylzymosterol-4-carboxylate. Reaction R07509 (UCREL1_10227), as in step 7 of reaction sequence 1.
8. 4alpha-Methylzymosterol-4-carboxylate => 3-Keto-4-methylzymosterol. Reaction R07494 (UCREL1_10141, UCREL1_11513), as in step 8 of reaction sequence 1.
9. 3-Keto-4-methylzymosterol => 4alpha-Methylzymosterol. Reaction R07495 (UCREL1_2995), as in step 9 of reaction sequence 1.
10. 4alpha-Methylzymosterol => 4alpha-Carboxy-5alpha-cholesta-8,24-dien-3beta-ol. Reaction R12403 (UCREL1_10227), as in step 10 of reaction sequence 1.
11. 4alpha-Carboxy-5alpha-cholesta-8,24-dien-3beta-ol => Zymosterone. Reaction R12404 (UCREL1_10141, UCREL1_11513), as in step 11 of reaction sequence 1.
12. Zymosterone => Zymosterol. Reaction R12405 (UCREL1_2995), as in step 12 of reaction sequence 1.
13. Zymosterol <=> 5alpha-Cholest-8-en-3beta-ol. Zymosterol + NADPH + H+ <=> 5alpha-Cholest-8-en-3beta-ol + NADP+ (R07498, EC 1.3.1.72). Catalysed by Delta24-sterol reductase: UCREL1_2151, UCREL1_5958.
14. 5alpha-Cholest-8-en-3beta-ol => Lathosterol. Reaction R03353.
15. Lathosterol => 7-Dehydrocholesterol. Lathosterol + 2 Ferrocytochrome b5 + Oxygen + 2 H+ <=> 7-Dehydrocholesterol + 2 Ferricytochrome b5 + 2 H2O (R07215, EC 1.14.19.20). Catalysed by Delta7-sterol 5-desaturase: UCREL1_10295.
16. 7-Dehydrocholesterol => Cholesterol. Reaction R01451 or R01456.

Further reactions:
* Cycloartenol => 24-Methylidenecycloartanol. Cycloartenol + S-Adenosyl-L-methionine <=> 24-Methylidenecycloartanol + S-Adenosyl-L-homocysteine (R07481, EC 2.1.1.41). Catalysed by sterol 24-C-methyltransferase: UCREL1_1004, UCREL1_1267, UCREL1_1354.
* Obtusifoliol => 4alpha-Methyl-5alpha-ergosta-8,14,24(28)-trien-3beta-ol. Obtusifoliol + 3 [Reduced NADPH---hemoprotein reductase] + 3 Oxygen <=> 4alpha-Methyl-5alpha-ergosta-8,14,24(28)-trien-3beta-ol + Formate + 3 [Oxidized NADPH---hemoprotein reductase] + 4 H2O (R05731, EC 1.14.14.154). Catalysed by sterol 14alpha-demethylase: UCREL1_2130, UCREL1_93.
* 4alpha-Methyl-5alpha-ergosta-8,14,24(28)-trien-3beta-ol => 4alpha-Methylfecosterol. 4alpha-Methyl-5alpha-ergosta-8,14,24(28)-trien-3beta-ol + NADPH + H+ <=> 4alpha-Methylfecosterol + NADP+ (R07483, EC 1.3.1.70). Catalysed by Delta14-sterol reductase: UCREL1_2551.
* Delta7-Avenasterol => 5-Dehydroavenasterol. Delta7-Avenasterol + 2 Ferrocytochrome b5 + Oxygen + 2 H+ <=> 5-Dehydroavenasterol + 2 Ferricytochrome b5 + 2 H2O (R07486, EC 1.14.19.20). Catalysed by Delta7-sterol 5-desaturase: UCREL1_10295.
* Isofucosterol => beta-Sitosterol. Isofucosterol + NADPH + H+ <=> beta-Sitosterol + NADP+ (R07488, EC 1.3.1.-). Catalysed by Delta24-sterol reductase: UCREL1_2151, UCREL1_5958.
* 24-Methylenecholesterol => Campesterol. 24-Methylenecholesterol + NADPH + H+ <=> Campesterol + NADP+ (R07493, EC 1.3.1.-). Catalysed by Delta24-sterol reductase: UCREL1_2151, UCREL1_5958.
* Episterol => 5,7,24(28)-Ergostatrienol. Episterol + 2 Ferrocytochrome b5 + Oxygen + 2 H+ <=> 5,7,24(28)-Ergostatrienol + 2 Ferricytochrome b5 + 2 H2O (R07505). Catalysed by Delta7-sterol 5-desaturase: UCREL1_10295.
* 24-Methylenecholesterol => 24-epi-Campesterol. 24-Methylenecholesterol + NADPH + H+ <=> 24-epi-Campesterol + NADP+ (R11096, EC 1.3.1.-). Catalysed by Delta24-sterol reductase: UCREL1_2151, UCREL1_5958.
* Lanosterol <=> 24,25-Dihydrolanosterol. Lanosterol + NADPH + H+ <=> 24,25-Dihydrolanosterol + NADP+ (R03689, EC 1.3.1.72). Catalysed by Delta24-sterol reductase: UCREL1_2151, UCREL1_5958.
* Lanosterol => 4,4-Dimethyl-5alpha-cholesta-8,14,24-trien-3beta-ol. Lanosterol + 6 Reduced ferredoxin + 6 H+ + 3 Oxygen <=> 4,4-Dimethyl-5alpha-cholesta-8,14,24-trien-3beta-ol + Formate + 6 Oxidized ferredoxin + 4 H2O (R12323, EC 1.14.15.36). Catalysed by sterol 14alpha-demethylase: UCREL1_2130, UCREL1_93.
* 14-Demethyllanosterol <=> 4,4-Dimethyl-5alpha-cholesta-8-en-3beta-ol. 14-Demethyllanosterol + NADPH + H+ <=> 4,4-Dimethyl-5alpha-cholesta-8-en-3beta-ol + NADP+ (R07499, EC 1.3.1.72). Catalysed by Delta24-sterol reductase: UCREL1_2151, UCREL1_5958.
* 7-Dehydrodesmosterol <=> 7-Dehydrocholesterol. 7-Dehydrodesmosterol + NADPH + H+ <=> 7-Dehydrocholesterol + NADP+ (R07507, EC 1.3.1.72). Catalysed by Delta24-sterol reductase: UCREL1_2151, UCREL1_5958.
* Lathosterol <=> 5alpha-Cholesta-7,24-dien-3beta-ol. Lathosterol + NADP+ <=> 5alpha-Cholesta-7,24-dien-3beta-ol + NADPH + H+ (R05703, EC 1.3.1.72). Catalysed by Delta24-sterol reductase: UCREL1_2151, UCREL1_5958.
* Cholesterol <=> Desmosterol. Cholesterol + NADP+ <=> Desmosterol + H+ + NADPH (R01457, EC 1.3.1.72). Catalysed by Delta24-sterol reductase: UCREL1_2151, UCREL1_5958.
* Cholesterol <=> Cholesterol ester. Acyl-CoA + Cholesterol <=> CoA + Cholesterol ester (R01461, EC 2.3.1.26). Catalysed by sterol O-acyltransferase: UCREL1_1079, UCREL1_758.
* Cholesterol ester => Cholesterol. Cholesterol ester + H2O <=> Cholesterol + Fatty acid (R01462, EC 3.1.1.13). Catalysed by lysosomal acid lipase/cholesteryl ester hydrolase: UCREL1_7262; TAG lipase / steryl ester hydrolase / phospholipase A2 / LPA acyltransferase: UCREL1_10929.

The pathway described above: Steroid biosynthesis - Eutypa lata
KEGG pathway ela00100
Class: Metabolism > Lipid metabolism
